Organism: Pseudodesulfovibrio mercurii. Proteins placed by automatic annotation (unreviewed entries).

Member: 3-deoxy-8-phosphooctulonate synthase (EC 2.5.1.55). Genes: kdsA (DND132_0546, F0JFT4)
  D-arabinose 5-phosphate + phosphoenolpyruvate + H2O = 3-deoxy-alpha-D-manno-2-octulosonate-8-phosphate + phosphate [RHEA:14053]

Pathway: lipopolysaccharide biosynthesis (bacterial outer membrane biogenesis) in Pseudodesulfovibrio mercurii.
